Oxidative phosphorylation - Shewanella mesophila
KEGG pathway smes00190
Organism: Shewanella mesophila (Prokaryotes > Bacteria > other Gammaproteobacteria > Shewanella)
The steps and any description are KEGG's general ones. This genome's genes are matched to them by orthology.
Only part of this genome's gene assignments is listed here.
Class: Metabolism > Energy metabolism

Reactions:
- Succinate + Quinone => Fumarate + Hydroquinone. Quinone + Succinate <=> Hydroquinone + Fumarate (R02164, EC 1.3.5.1). Catalysed by succinate dehydrogenase flavoprotein subunit: K0I73_01560; succinate dehydrogenase flavoprotein subunit: sdhA (K0I73_07740); succinate dehydrogenase iron-sulfur subunit: K0I73_07745; succinate dehydrogenase cytochrome b subunit: sdhC (K0I73_07730); succinate dehydrogenase membrane anchor subunit: sdhD (K0I73_07735); succinate dehydrogenase iron-sulfur subunit: K0I73_01565.

Other genes on the map:
- ccoN (K0I73_09475): cytochrome-c oxidase, cbb3-type subunit I [K00404; EC 7.1.1.9]
- ccoO (K0I73_09480): cytochrome-c oxidase, cbb3-type subunit II [K00405]
- ccoP (K0I73_09490): cytochrome-c oxidase, cbb3-type subunit III [K00406]
- K0I73_09485: cbb3-type cytochrome c oxidase subunit 3 [K00407]
- petA (K0I73_03150): ubiquinol-cytochrome c reductase iron-sulfur subunit [K00411; EC 7.1.1.8]
- K0I73_03155: cytochrome bc complex cytochrome b subunit [K00412]
- K0I73_03160: cytochrome c1 [K00413]
- cydX (K0I73_12760): cytochrome bd-I oxidase subunit CydX [K00424; EC 7.1.1.7]
- K0I73_12770: cytochrome ubiquinol oxidase subunit I [K00425; EC 7.1.1.7]
- K0I73_18025: cytochrome ubiquinol oxidase subunit I [K00425; EC 7.1.1.7]
- cydB (K0I73_12765): cytochrome d ubiquinol oxidase subunit II [K00426; EC 7.1.1.7]
- cydB (K0I73_18030): cytochrome d ubiquinol oxidase subunit II [K00426; EC 7.1.1.7]
- atpB (K0I73_18965): F-type H+-transporting ATPase subunit a [K02108]
- atpF (K0I73_18955): F-type H+-transporting ATPase subunit b [K02109]
- atpE (K0I73_18960): F-type H+-transporting ATPase subunit c [K02110]
- atpA (K0I73_18945): F0F1 ATP synthase subunit alpha [K02111; EC 7.1.2.2, 7.2.2.1]
- atpD (K0I73_18935): F0F1 ATP synthase subunit beta [K02112; EC 7.1.2.2, 7.2.2.1]
- atpH (K0I73_18950): F-type H+-transporting ATPase subunit delta [K02113]
- atpC (K0I73_18930): F-type H+-transporting ATPase subunit epsilon [K02114]
- atpG (K0I73_18940): F-type H+-transporting ATPase subunit gamma [K02115]
- cyoE (K0I73_00485): heme o synthase [K02257; EC 2.5.1.141]
- K0I73_00490: COX15/CtaA family protein [K02259; EC 1.17.99.9]
- ctaD (K0I73_00520): cytochrome c oxidase subunit I [K02274; EC 7.1.1.9]
- coxB (K0I73_00525): cytochrome c oxidase subunit II [K02275; EC 7.1.1.9]
- K0I73_00510: cytochrome c oxidase subunit 3 [K02276; EC 7.1.1.9]
- K0I73_10495: NAD(P)/FAD-dependent oxidoreductase [K03885; EC 1.6.5.9]
- K0I73_09315: manganese-dependent inorganic pyrophosphatase [K15986; EC 3.6.1.1]

Modules complete in this genome:
- Cytochrome c oxidase, cbb3-type (M00156)
- Cytochrome bd ubiquinol oxidase (M00153)
- Succinate dehydrogenase, prokaryotes (M00149)
- Cytochrome bc1 complex respiratory unit (M00151)
- Cytochrome c oxidase, prokaryotes (M00155)
- F-type ATPase, prokaryotes and chloroplasts (M00157)
